A KEGG organism pathway
Organism: Acholeplasma oculi (Prokaryotes > Bacteria > Mycoplasmatota > Acholeplasma)
Genes are placed on KEGG's reference pathway by orthology. The organism may not use every step.

## Reaction sequence 1
Step 1: Pyruvate + Thiamin diphosphate => 2-(alpha-Hydroxyethyl)thiamine diphosphate. Pyruvate + Thiamin diphosphate <=> 2-(alpha-Hydroxyethyl)thiamine diphosphate + CO2 (R00014, EC 1.2.4.1). Catalysed by pyruvate dehydrogenase E1 component subunit alpha: pdhA (Aocu_00900); pyruvate dehydrogenase E1 component subunit beta: pdhB (Aocu_00910).
Step 2: 2-(alpha-Hydroxyethyl)thiamine diphosphate + Enzyme N6-(lipoyl)lysine <=> [Dihydrolipoyllysine-residue acetyltransferase] S-acetyldihydrolipoyllysine + Thiamin diphosphate (R03270, EC 1.2.4.1). Catalysed by pyruvate dehydrogenase E1 component subunit alpha: pdhA; pyruvate dehydrogenase E1 component subunit beta: pdhB.
Step 3: [Dihydrolipoyllysine-residue acetyltransferase] S-acetyldihydrolipoyllysine => Acetyl-CoA + Enzyme N6-(dihydrolipoyl)lysine. Acetyl-CoA + Enzyme N6-(dihydrolipoyl)lysine <=> CoA + [Dihydrolipoyllysine-residue acetyltransferase] S-acetyldihydrolipoyllysine (R02569, EC 2.3.1.12). Catalysed by pyruvate dehydrogenase E2 component (dihydrolipoyllysine-residue acetyltransferase): aceF (Aocu_00920).
* Alternative to steps 1-3: Pyruvate => Acetyl-CoA. Pyruvate + CoA + NAD+ <=> Acetyl-CoA + CO2 + NADH + H+ (R00209, EC 1.2.1.104). Catalysed by pyruvate dehydrogenase E1 component subunit alpha: pdhA; pyruvate dehydrogenase E1 component subunit beta: pdhB; dihydrolipoyl dehydrogenase: lpd (Aocu_00930); pyruvate dehydrogenase E2 component (dihydrolipoyllysine-residue acetyltransferase): aceF.
Step 4: Enzyme N6-(dihydrolipoyl)lysine <=> Enzyme N6-(lipoyl)lysine. Enzyme N6-(dihydrolipoyl)lysine + NAD+ <=> Enzyme N6-(lipoyl)lysine + NADH + H+ (R07618, EC 1.8.1.4). Catalysed by dihydrolipoyl dehydrogenase: lpd.

## Reaction sequence 2
Step 1: Glycine + Lipoylprotein <=> [Protein]-S8-aminomethyldihydrolipoyllysine + CO2 (R03425, EC 1.4.4.2). Catalysed by glycine cleavage system P protein (glycine dehydrogenase) subunit 1: gcvP1 (Aocu_10460); glycine cleavage system P protein (glycine dehydrogenase) subunit 2: gcvP2 (Aocu_10470).
Step 2: [Protein]-S8-aminomethyldihydrolipoyllysine + Tetrahydrofolate <=> Dihydrolipoylprotein + 5,10-Methylenetetrahydrofolate + Ammonia (R04125, EC 2.1.2.10). Catalysed by glycine cleavage system T protein (aminomethyltransferase): gcvT (Aocu_10440).
Step 3: Dihydrolipoylprotein <=> Lipoylprotein. Dihydrolipoylprotein + NAD+ <=> Lipoylprotein + NADH + H+ (R03815, EC 1.8.1.4). Catalysed by dihydrolipoyl dehydrogenase: lpd.
Step 4: From the substrate of step 2: Glycine + Tetrahydrofolate => Ammonia + 5,10-Methylenetetrahydrofolate. Glycine + Tetrahydrofolate + NAD+ <=> 5,10-Methylenetetrahydrofolate + Ammonia + CO2 + NADH + H+ (R01221, EC 1.4.1.27). Catalysed by glycine cleavage system P protein (glycine dehydrogenase) subunit 1: gcvP1; glycine cleavage system P protein (glycine dehydrogenase) subunit 2: gcvP2; dihydrolipoyl dehydrogenase: lpd; glycine cleavage system T protein (aminomethyltransferase): gcvT; glycine cleavage system H protein: gcvH (Aocu_10450).

## Further reactions
* (R)-Lipoate => Lipoyl-AMP. ATP + (R)-Lipoate <=> Diphosphate + Lipoyl-AMP (R07770, EC 6.3.1.20). Catalysed by lipoate---protein ligase: lplA1 (Aocu_00950), lplA2 (Aocu_06900).
* Octanoic acid => [Lipoyl-carrier protein E2]-N6-octanoyl-L-lysine. ATP + Octanoic acid + Lipoyl-carrier protein E2 <=> [Lipoyl-carrier protein E2]-N6-octanoyl-L-lysine + AMP + Diphosphate (R12429, EC 6.3.1.20). Catalysed by lipoate---protein ligase: lplA1, lplA2.
* (R)-Lipoate => Lipoylprotein. ATP + (R)-Lipoate + Glycine cleavage system H <=> Lipoylprotein + AMP + Diphosphate (R12433, EC 6.3.1.20). Catalysed by lipoate---protein ligase: lplA1, lplA2.
* Dihydrolipoate => Dihydrolipoyl-AMP. ATP + Dihydrolipoate <=> Dihydrolipoyl-AMP + Diphosphate (R12434). Catalysed by lipoate---protein ligase: lplA1, lplA2.
* (R)-Lipoate => Enzyme N6-(lipoyl)lysine. ATP + (R)-Lipoate + Lipoyl-carrier protein E2 <=> Enzyme N6-(lipoyl)lysine + AMP + Diphosphate (R12449, EC 6.3.1.20). Catalysed by lipoate---protein ligase: lplA1, lplA2.

## Compounds on the reference map, across all species
CO2; Ammonia; Pyruvate; Acetyl-CoA; 2-Oxoglutarate; Glycine; Thiamin diphosphate; Succinyl-CoA; Tetrahydrofolate; 3-Methyl-2-oxobutanoic acid; 5,10-Methylenetetrahydrofolate; 4-Methyl-2-oxopentanoate; 2-Oxoadipate; Glutaryl-CoA; 2-Methylpropanoyl-CoA; (S)-3-Methyl-2-oxopentanoic acid; [Protein]-S8-aminomethyldihydrolipoyllysine; Octanoyl-CoA; Lipoylprotein; Dihydrolipoate; 3-Methylbutanoyl-CoA; Dihydrolipoylprotein; 2-(alpha-Hydroxyethyl)thiamine diphosphate; 3-Carboxy-1-hydroxypropyl-ThPP; Octanoyl-[acp]; [Dihydrolipoyllysine-residue succinyltransferase] S-glutaryldihydrolipoyllysine; Octanoic acid; Enzyme N6-(lipoyl)lysine; Enzyme N6-(dihydrolipoyl)lysine; 3-Methyl-1-hydroxybutyl-ThPP; [Dihydrolipoyllysine-residue (2-methylpropanoyl)transferase] S-(3-methylbutanoyl)dihydrolipoyllysine; 2-Methyl-1-hydroxypropyl-ThPP; [Dihydrolipoyllysine-residue (2-methylpropanoyl)transferase] S-(2-methylpropanoyl)dihydrolipoyllysine; 2-Methyl-1-hydroxybutyl-ThPP; [Dihydrolipoyllysine-residue (2-methylpropanoyl)transferase] S-(2-methylbutanoyl)dihydrolipoyllysine; (S)-2-Methylbutanoyl-CoA; Lipoyl-AMP; (R)-Lipoate; [Dihydrolipoyllysine-residue succinyltransferase] S-succinyldihydrolipoyllysine; [Dihydrolipoyllysine-residue acetyltransferase] S-acetyldihydrolipoyllysine; [Glycine cleavage system H]-N6-octanoyl-L-lysine; [Lipoyl-carrier protein E2]-N6-octanoyl-L-lysine; Dihydrolipoyl-AMP; 4-Carboxy-1-hydroxybutyryl-ThPP

Name of this pathway: Lipoic acid metabolism - Acholeplasma oculi
KEGG pathway aoc00785
Class: Metabolism > Metabolism of cofactors and vitamins

## Modules complete in this genome
* Glycine cleavage system (M00621)
* Pyruvate oxidation, pyruvate => acetyl-CoA (M00307)

## Related pathways
* Citrate cycle (TCA cycle); Fatty acid biosynthesis; Glycine, serine and threonine metabolism; Valine, leucine and isoleucine degradation; Lysine degradation; Pyruvate metabolism
